Phosphatidylethanolamine biosynthesis in Acinetobacter parvus DSM 16617 = CIP 108168

Class: Phospholipid metabolism. Proteins placed by automatic annotation (unreviewed entries).

Sub-pathway: phosphatidylethanolamine from CDP-diacylglycerol
Step 2 of 2: phosphatidylserine decarboxylase (EC 4.1.1.65). Genes: psd (F988_02737, N8Q8P1)
  a 1,2-diacyl-sn-glycero-3-phospho-L-serine + H(+) = a 1,2-diacyl-sn-glycero-3-phosphoethanolamine + CO2 [RHEA:20828]
